A KEGG organism pathway
Organism: Lactococcus allomyrinae (Prokaryotes > Bacteria > Bacilli > Lactococcus)
Genes are placed on KEGG's reference pathway by orthology. The organism may not use every step.

Genes:
D7I46_09755: amino acid racemase [K01779; EC 5.1.1.13]

This pathway is Nonribosomal peptide structures - Lactococcus allomyrinae.
KEGG pathway lact01054
Class: Metabolism > Metabolism of terpenoids and polyketides
